Organism: Staphylospora marina SCSIO 07575, genome GCF_003856495.1 (Bacilli); 3 of 3 orthologous groups of one pathway present.

- LipA, Lipoate synthase (COG0320; EC 2.8.1.8): EG886_RS02445 (WP_124726647.1, 299 aa)
  [[Fe-S] cluster scaffold protein carrying a second [4Fe-4S](2+) cluster] + N(6)-octanoyl-L-lysyl-[protein] + 2 oxidized [2Fe-2S]-[ferredoxin] + 2 S-adenosyl-L-methionine + 4 H(+) = [[Fe-S] cluster scaffold protein] + N(6)-[(R)-dihydrolipoyl]-L-lysyl-[protein] + 4 Fe(3+) + 2 hydrogen sulfide + 2 5'-deoxyadenosine + 2 L-methionine + 2 reduced [2Fe-2S]-[ferredoxin]
- LipB, Lipoate-protein ligase B (COG0321; EC 2.3.1.181): EG886_RS05705 (WP_241154390.1, 221 aa)
  octanoyl-[ACP] + L-lysyl-[protein] = N(6)-octanoyl-L-lysyl-[protein] + holo-[ACP] + H(+)
- LplA, Lipoate-protein ligase A (COG0095; EC 6.3.1.20): EG886_RS03345 (WP_124728639.1, 331 aa), EG886_RS05420 (WP_124727181.1, 271 aa)
  L-lysyl-[lipoyl-carrier protein] + (R)-lipoate + ATP = N(6)-[(R)-lipoyl]-L-lysyl-[lipoyl-carrier protein] + AMP + diphosphate + H(+)

Pathway or system: Lipoate biosynthesis.
